Gluconeogenesis in Paraglaciecola psychrophila 170

Genome GCF_000347635.1 (Gammaproteobacteria); 4 of 6 orthologous groups present.

- PpsA, Phosphoenolpyruvate synthase/pyruvate phosphate dikinase (COG0574; EC 2.7.9.1;EC 2.7.9.2): C427_RS08195 (WP_007643578.1, 790 aa)
  pyruvate + phosphate + ATP = phosphoenolpyruvate + AMP + diphosphate + H(+); pyruvate + ATP + H2O = phosphoenolpyruvate + AMP + phosphate + 2 H(+)
- PckA, Phosphoenolpyruvate carboxykinase, ATP-dependent (COG1866; EC 4.1.1.49): C427_RS05045 (WP_007639403.1, 549 aa)
  oxaloacetate + ATP = phosphoenolpyruvate + ADP + CO2
- Fbp, Fructose-1,6-bisphosphatase (COG0158; EC 3.1.3.11): C427_RS22320 (WP_007635902.1, 324 aa)
  beta-D-fructose 1,6-bisphosphate + H2O = beta-D-fructose 6-phosphate + phosphate
- SuhB, Archaeal fructose-1,6-bisphosphatase (COG0483; EC 3.1.3.11): C427_RS17415 (WP_007641162.1, 257 aa)
  beta-D-fructose 1,6-bisphosphate + H2O = beta-D-fructose 6-phosphate + phosphate
Not found in this genome: PckG (COG1274), FbpC (COG3855)
